hydroxylated mugineic acid phytosiderophore biosynthesis

Organism: Brachypodium distachyon
Source: BrachypodiumCyc table of 20230103 (computationally predicted pathway/genome database)

Identifier: PWY-5925
Synonyms: MA biosynthesis
Pathway class: Siderophore and Metallophore Biosynthesis
Linked pathways: 2'-deoxymugineate -> 2'-deoxymugineic acid phytosiderophore biosynthesis
Expected taxonomic range: Poales
Expected taxonomic range: Poales
References: PMID 11117263, 8061321, 11346963, 9952442

Summary (from the reference record of this pathway):
Graminaceous plants use the chelating method for iron absorption also referred to as Fe(III)-phytosiderophore transport or strategy II Fe-uptake. Fe-chelating compounds are secreted into the rhizopshere, these compounds have six coordination sites (3 -COOH, 2 -NH and 1 -OH) that bind to Fe. These compounds are called mugineate family siderophores and seven compounds have been identified. Extensive biochemical and physiological studies have resulted in the entire pathway being worked out along with the corresponding genes being cloned [PMID 8061321]. Variations in the amounts of phytosiderophore secreted leading to increased tolerance in some species allows the possibility of engineering the critical enzymes into non-resistant species[PMID 11346963]. Hordeum vulgare secretes very high amounts of mugineate's including the hydroxylated ones 3-epihydroxy-2'-deoxymugineate and 3-epihydroxymugineate and is also the most resistant to Fe-deficieny [PMID 9952442].

Steps:
1. 2'-deoxymugineate + 2-oxoglutarate + dioxygen => H+ + mugineate + succinate + CO2 (EC 1.14.11.24; 1.14.11.24-RXN)
   enzyme: mugineic acid synthase, encoded by Bradi1g46480, Bradi1g56240, Bradi3g22515, Bradi4g43601, Bradi4g43610, Bradi4g43860
2. mugineate + 2-oxoglutarate + dioxygen => 3-epihydroxymugineate + succinate + CO2 (EC 1.14.11.25; RXN-7982)
   no enzyme is linked to this step in the database
3. 2'-deoxymugineate + 2-oxoglutarate + dioxygen => 3-epihydroxy-2'-deoxymugineate + succinate + CO2 + H+ (EC 1.14.11.25; RXN-7983)
   no enzyme is linked to this step in the database

Genes (6): Bradi1g46480, Bradi1g56240, Bradi3g22515, Bradi4g43601, Bradi4g43610, Bradi4g43860
